seleno-amino acid detoxification and volatilization III

Organism: Cucumis sativus
Source: CucumberCyc enzyme list, placed on PMN pathways by enzyme name (computationally predicted pathway/genome database)

Steps:
1. L-selenocysteine + S-adenosyl-L-methionine => Se-methyl-L-selenocysteine + S-adenosyl-L-homocysteine + H+ (EC 2.1.1.280; RXN-11061)
   enzyme: selenocysteine methyltransferase, encoded by Cucsa.249640, Cucsa.283580
2. Se-methyl-L-selenocysteine + H2O => methaneselenol + pyruvate + ammonium (EC 4.4.1.11; RXN-11063)
   no enzyme is linked to this step in the database

Genes (2): Cucsa.249640, Cucsa.283580

Identifier: PWY-6933
Synonyms: Se volatilization III; Se-amino acid detoxification and volatilization III; selenium volatilization III; seleno-compound volatilization III; dimethyldiselenide biosynthesis; DMeDSe biosynthesis; DMDSe biosynthesis
Pathway class: Seleno-Amino Acid Detoxification
Linked pathways: L-selenocysteine -> seleno-amino acid biosynthesis (plants)
Evidence in the reference record: computational

Summary (from the reference record of this pathway):
General Background Selenium is an essential micronutrient for animals and humans but has not yet been proven to be an essential micronutrient for land plants [PMID 11683552, 16307305]. There is evidence, however, of Chlamydomonas proteins that contains a selenocysteine residue suggesting that algal species might also require Se0 [PMID 17105189, 12110581]. The health requirement of Se0 for humans and animals can be met by crops and forage plants that contain selenocompounds. Helianthus annuus among the oilseed crops was shown to be a good source for this micronutrient [PMID 15012198]. In addition, there is evidence that certain seleno-compounds, including selenomethylselenocysteine, have anti-carcinogenic properties [PMID 21213327, 14748935]. Despite its importance as a micronutrient, higher concentrations of Se0 are toxic to humans, other animals, and plants largely because transporters and enzymes involved in sulfur and sulfo-compound metabolism can often erroneously substitute Se0 for sulfur and can misincorporate seleno-amino acids into proteins [PMID 21913064, 12753978, 16661781]. In general, plants take up both selenate and selenite from soil. A series of reduction steps converts selenate to selenide / hydrogen selenide and this is assimilated into the seleno-amino acids selenocysteine and selenomethionine [PMID 19309459]. In Se accumulator plants, these seleno-amino acids may be modified to create organic seleno-compounds for storage. Seasonal weeds like Silene gallica and Avena sterilis ludoviciana along with perennial weeds like Cirsium arvense employ this strategy and accumulate high amounts of Se0 [PMID 19800657]. Se accumulation can help to protect plants against attacks by prairie dogs, insects, and fungi (see refs in [PMID 21628258]). Other plants, like Arabidopsis thaliana col generate seleno-compounds as well, but rather than storing them, they transform them into less toxic volatile compounds such as dimethyl diselenide (DMDSe) that can then be released from the plants [PMID 10759525]. This process is also called phytovolatilization [PMID 19656903]. While these strategies directly benefit the plants that employ them, they can also be put to use for the phytoremediation of seleniferous soils that contain dangerously high amounts of Se0. Numerous insights into endogenous seleno-compound metabolism in plants have been gained through efforts to engineer plants that show improved selenium phytoremediation abilities [PMID 15005814, 19800657, 19893365, 17445958, 10759525]. About this pathway To reduce the risk of misincorporating selenocysteine into proteins, this compound can be methylated to form the non-coding seleno-amino acid selenomethylselenocysteine. Some Se hyperaccumulating plants may contain very high levels of this compound. In addition Se-non-accumulators and accumulators may also further metabolize selenomethylselenocysteine to produce the volatile dimethyl diselenide. For example, this compound, and not dimethyl selenide appears to be the only seleno-volatile compound produced by the hyperaccumulator Astragalus bisulcatus whereas both are made by Brassica juncea [PMID 14671009]. The exact steps involved in this pathway have not been elucidated. It is possible that a series of reactions involving first a selenium methylselenocysteine selenoxide intermediate and then a methaneseleniol intermediate are required, similar to the enzymatic steps observed for dimethyldisulfide biosynthesis [PMID 16307305]. It is also possible that some of the selenocysteine can be shunted toward dimethyl selenide production if enzymes such as the bacterial thiopurine methyltransferase are found to occur in plants [PMID 12003960, 16307305]. Selenocysteine may also be used to form L-γ-glutamyl-Se-methylselenocysteine as this compound has been seen to accumulate in Arabidopsis over-expressing a selenocysteine methyltransferase enzyme and natively, in the hyperaccumulator Astragalus bisulcatus [PMID 5370015, 16307305].
